EMBL GEMs Agromyces subbeticus DSM 16689: Cell Envelope Biosynthesis
Organism: Agromyces subbeticus DSM 16689
109 reactions and 43 genes.
The model file names no subsystems; reactions are grouped by the subsystem or pathway that their identifiers have in BiGG, VMH, KEGG or MetaCyc, so a group may be only a fragment of its pathway.

1. 3-oxoacyl-[acyl-carrier-protein] reductase (n-C4:0) (3OAR40), EC 1.1.1.100
   Acetoacetyl-ACP + H+ + NADPH <-> (3R)-3-Hydroxyacyl-[acyl-carrier protein] + NADP+  (cytosol)
   Genes: WP_022893986.1 or WP_026481736.1 or WP_026481771.1 or WP_026482272.1 or WP_084512446.1

2. 3-hydroxyacyl-[acyl-carrier-protein] dehydratase (n-C4:0) (3HAD40), EC 4.2.1.58
   (3R)-3-Hydroxyacyl-[acyl-carrier protein] -> But-2-enoyl-[acyl-carrier protein] + H2O  (cytosol)

3. Enoyl-[acyl-carrier-protein] reductase (NADH) (n-C4:0) (EAR40x), EC 2.3.1.-
   But-2-enoyl-[acyl-carrier protein] + H+ + NADH -> Butyryl-ACP (n-C4:0ACP) + NAD+  (cytosol)
   Genes: WP_022892530.1

4. 3-oxoacyl-[acyl-carrier-protein] synthase (n-C6:0) (3OAS60), EC 2.3.1.86
   Butyryl-ACP (n-C4:0ACP) + H+ + Malonyl-[acyl-carrier protein] -> 3-Oxohexanoyl-[acyl-carrier protein] + Acyl carrier protein + CO2  (cytosol)
   Genes: WP_022894470.1 or WP_051159133.1

5. 3-oxoacyl-[acyl-carrier-protein] reductase (n-C6:0) (3OAR60), EC 2.3.1.86
   3-Oxohexanoyl-[acyl-carrier protein] + H+ + NADPH <-> (R)-3-Hydroxyhexanoyl-[acyl-carrier protein] + NADP+  (cytosol)
   Genes: WP_022893986.1 or WP_026481736.1 or WP_026481771.1 or WP_026482272.1 or WP_084512446.1

6. 3-hydroxyacyl-[acyl-carrier-protein] dehydratase (n-C6:0) (3HAD60), EC 4.2.1.59
   (R)-3-Hydroxyhexanoyl-[acyl-carrier protein] -> H2O + Trans-Hex-2-enoyl-[acyl-carrier protein]  (cytosol)

7. Enoyl-[acyl-carrier-protein] reductase (NADH) (n-C6:0) (EAR60x), EC 2.3.1.-
   H+ + NADH + Trans-Hex-2-enoyl-[acyl-carrier protein] -> Hexanoyl-ACP (n-C6:0ACP) + NAD+  (cytosol)
   Genes: WP_022892530.1

8. 3-oxoacyl-[acyl-carrier-protein] synthase (n-C8:0) (3OAS80), EC 2.3.1.86
   H+ + Hexanoyl-ACP (n-C6:0ACP) + Malonyl-[acyl-carrier protein] -> 3-Oxooctanoyl-[acyl-carrier protein] + Acyl carrier protein + CO2  (cytosol)
   Genes: WP_022894470.1 or WP_051159133.1

9. 3-oxoacyl-[acyl-carrier-protein] reductase (n-C8:0) (3OAR80), EC 2.3.1.86
   3-Oxooctanoyl-[acyl-carrier protein] + H+ + NADPH <-> (R)-3-Hydroxyoctanoyl-[acyl-carrier protein] + NADP+  (cytosol)
   Genes: WP_022893986.1 or WP_026481736.1 or WP_026481771.1 or WP_026482272.1 or WP_084512446.1

10. 3-hydroxyacyl-[acyl-carrier-protein] dehydratase (n-C8:0) (3HAD80), EC 4.2.1.59
   (R)-3-Hydroxyoctanoyl-[acyl-carrier protein] -> H2O + Trans-Oct-2-enoyl-[acyl-carrier protein]  (cytosol)

11. Enoyl-[acyl-carrier-protein] reductase (NADH) (n-C8:0) (EAR80x), EC 2.3.1.-
   H+ + NADH + Trans-Oct-2-enoyl-[acyl-carrier protein] -> NAD+ + Octanoyl-ACP (n-C8:0ACP)  (cytosol)
   Genes: WP_022892530.1

12. 3-oxoacyl-[acyl-carrier-protein] synthase (n-C10:0) (3OAS100), EC 2.3.1.86
   H+ + Malonyl-[acyl-carrier protein] + Octanoyl-ACP (n-C8:0ACP) -> 3-Oxodecanoyl-[acyl-carrier protein] + Acyl carrier protein + CO2  (cytosol)
   Genes: WP_022894470.1 or WP_051159133.1

13. 3-oxoacyl-[acyl-carrier-protein] reductase (n-C10:0) (3OAR100), EC 2.3.1.86
   3-Oxodecanoyl-[acyl-carrier protein] + H+ + NADPH <-> (R)-3-Hydroxydecanoyl-[acyl-carrier protein] + NADP+  (cytosol)
   Genes: WP_022893986.1 or WP_026481736.1 or WP_026481771.1 or WP_026482272.1 or WP_084512446.1

14. 3-hydroxyacyl-[acyl-carrier-protein] dehydratase (n-C10:0) (3HAD100), EC 4.2.1.59
   (R)-3-Hydroxydecanoyl-[acyl-carrier protein] -> H2O + Trans-Dec-2-enoyl-[acyl-carrier protein]  (cytosol)

15. Enoyl-[acyl-carrier-protein] reductase (NADH) (n-C10:0) (EAR100x), EC 2.3.1.-
   H+ + NADH + Trans-Dec-2-enoyl-[acyl-carrier protein] -> Decanoyl-ACP (n-C10:0ACP) + NAD+  (cytosol)
   Genes: WP_022892530.1

16. 3-oxoacyl-[acyl-carrier-protein] synthase (n-C12:0) (3OAS120), EC 2.3.1.86
   Decanoyl-ACP (n-C10:0ACP) + H+ + Malonyl-[acyl-carrier protein] -> 3-Oxododecanoyl-[acyl-carrier protein] + Acyl carrier protein + CO2  (cytosol)
   Genes: WP_022894470.1 or WP_051159133.1

17. 3-oxoacyl-[acyl-carrier-protein] reductase (n-C12:0) (3OAR120), EC 2.3.1.86
   3-Oxododecanoyl-[acyl-carrier protein] + H+ + NADPH <-> (R)-3-Hydroxydodecanoyl-[acyl-carrier protein] + NADP+  (cytosol)
   Genes: WP_022893986.1 or WP_026481736.1 or WP_026481771.1 or WP_026482272.1 or WP_084512446.1

18. 3-hydroxyacyl-[acyl-carrier-protein] dehydratase (n-C12:0) (3HAD120), EC 4.2.1.59
   (R)-3-Hydroxydodecanoyl-[acyl-carrier protein] -> H2O + Trans-Dodec-2-enoyl-[acyl-carrier protein]  (cytosol)

19. Enoyl-[acyl-carrier-protein] reductase (NADH) (n-C12:0) (EAR120x), EC 2.3.1.-
   H+ + NADH + Trans-Dodec-2-enoyl-[acyl-carrier protein] -> Dodecanoyl-ACP (n-C12:0ACP) + NAD+  (cytosol)
   Genes: WP_022892530.1

20. 3-oxoacyl-[acyl-carrier-protein] synthase (n-C14:0) (3OAS140), EC 2.3.1.86
   Dodecanoyl-ACP (n-C12:0ACP) + H+ + Malonyl-[acyl-carrier protein] -> 3-Oxotetradecanoyl-[acyl-carrier protein] + Acyl carrier protein + CO2  (cytosol)
   Genes: WP_022894470.1 or WP_051159133.1

21. 3-oxoacyl-[acyl-carrier-protein] reductase (n-C14:0) (3OAR140), EC 2.3.1.86
   3-Oxotetradecanoyl-[acyl-carrier protein] + H+ + NADPH <-> (R)-3-Hydroxytetradecanoyl-[acyl-carrier protein] + NADP+  (cytosol)
   Genes: WP_022893986.1 or WP_026481736.1 or WP_026481771.1 or WP_026482272.1 or WP_084512446.1

22. 3-hydroxyacyl-[acyl-carrier-protein] dehydratase (n-C14:0) (3HAD140), EC 4.2.1.59
   (R)-3-Hydroxytetradecanoyl-[acyl-carrier protein] -> H2O + Trans-Tetradec-2-enoyl-[acyl-carrier protein]  (cytosol)

23. Enoyl-[acyl-carrier-protein] reductase (NADH) (n-C14:0) (EAR140x), EC 2.3.1.-
   H+ + NADH + Trans-Tetradec-2-enoyl-[acyl-carrier protein] -> Myristoyl-ACP (n-C14:0ACP) + NAD+  (cytosol)
   Genes: WP_022892530.1

24. 3-oxoacyl-[acyl-carrier-protein] synthase (n-C16:0) (3OAS160), EC 2.3.1.86
   H+ + Malonyl-[acyl-carrier protein] + Myristoyl-ACP (n-C14:0ACP) -> 3-Oxohexadecanoyl-[acyl-carrier protein] + Acyl carrier protein + CO2  (cytosol)
   Genes: WP_022894470.1 or WP_051159133.1

25. 3-oxoacyl-[acyl-carrier-protein] reductase (n-C16:0) (3OAR160), EC 2.3.1.86
   3-Oxohexadecanoyl-[acyl-carrier protein] + H+ + NADPH <-> R-3-hydroxypalmitoyl-[acyl-carrier protein] + NADP+  (cytosol)
   Genes: WP_022893986.1 or WP_026481736.1 or WP_026481771.1 or WP_026482272.1 or WP_084512446.1

26. 3-hydroxyacyl-[acyl-carrier-protein] dehydratase (n-C16:0) (3HAD160), EC 4.2.1.59
   R-3-hydroxypalmitoyl-[acyl-carrier protein] -> H2O + Trans-Hexadec-2-enoyl-[acyl-carrier protein]  (cytosol)

27. Enoyl-[acyl-carrier-protein] reductase (NADH) (n-C16:0) (EAR160x), EC 1.3.1.9
   H+ + NADH + Trans-Hexadec-2-enoyl-[acyl-carrier protein] -> NAD+ + Palmitoyl-ACP (n-C16:0ACP)  (cytosol)
   Genes: WP_022892530.1

28. 3-oxoacyl-[acyl-carrier-protein] synthase (n-C18:0) (3OAS180), EC 2.3.1.41
   H+ + Malonyl-[acyl-carrier protein] + Palmitoyl-ACP (n-C16:0ACP) -> 3-Oxooctadecanoyl-[acyl-carrier protein] + Acyl carrier protein + CO2  (cytosol)
   Genes: WP_022894470.1 or WP_051159133.1

29. 3-oxoacyl-[acyl-carrier-protein] reductase (n-C18:0) (3OAR180), EC 1.1.1.100
   3-Oxooctadecanoyl-[acyl-carrier protein] + H+ + NADPH <-> (R)-3-Hydroxyoctadecanoyl-[acyl-carrier protein] + NADP+  (cytosol)
   Genes: WP_022893986.1 or WP_026481736.1 or WP_026481771.1 or WP_026482272.1 or WP_084512446.1

30. 3-hydroxyacyl-[acyl-carrier-protein] dehydratase (n-C18:0) (3HAD180), EC 4.2.1.61
   (R)-3-Hydroxyoctadecanoyl-[acyl-carrier protein] -> H2O + Trans-octadec-2-enoyl-[acyl-carrier protein]  (cytosol)

31. Enoyl-[acyl-carrier-protein] reductase (NADH) (n-C18:0) (EAR180x), EC 1.3.1.9
   H+ + NADH + Trans-octadec-2-enoyl-[acyl-carrier protein] -> NAD+ + Octadecanoyl-ACP (n-C18:0ACP)  (cytosol)
   Genes: WP_022892530.1

32. Acyl-[acyl-carrier-protein] synthetase  (n-C14:1) (AACPS2), EC 6.2.1.20
   Acyl carrier protein + ATP + Tetradecenoate (n-C14:1) -> AMP + Diphosphate + Cis-tetradec-7-enoyl-[acyl-carrier protein] (n-C14:1)  (cytosol)

33. 3-oxoacyl-[acyl-carrier-protein] synthase (n-C16:1) (3OAS161), EC 2.3.1.41
   H+ + Malonyl-[acyl-carrier protein] + Cis-tetradec-7-enoyl-[acyl-carrier protein] (n-C14:1) -> 3-oxo-cis-palm-9-eoyl-[acyl-carrier protein] + Acyl carrier protein + CO2  (cytosol)
   Genes: WP_022894470.1 or WP_051159133.1

34. 3-oxoacyl-[acyl-carrier-protein] reductase (n-C16:1) (3OAR161), EC 1.1.1.100
   3-oxo-cis-palm-9-eoyl-[acyl-carrier protein] + H+ + NADPH -> (R)-3-hydroxy-cis-palm-9-eoyl-[acyl-carrier protein] + NADP+  (cytosol)
   Genes: WP_022893986.1 or WP_026481736.1 or WP_026481771.1 or WP_026482272.1 or WP_084512446.1

35. 3-hydroxyacyl-[acyl-carrier-protein] dehydratase (n-C16:1) (3HAD161), EC 4.2.1.61
   (R)-3-hydroxy-cis-palm-9-eoyl-[acyl-carrier protein] -> H2O + Trans-3-cis-9-palmitoleoyl-[acyl-carrier protein]  (cytosol)

36. Enoyl-[acyl-carrier-protein] reductase (NADH) (n-C16:1) (EAR161x), EC 1.3.1.9
   H+ + NADH + Trans-3-cis-9-palmitoleoyl-[acyl-carrier protein] -> Cis-hexadec-9-enoyl-[acyl-carrier protein] (n-C16:1) + NAD+  (cytosol)
   Genes: WP_022892530.1

37. 3-oxoacyl-[acyl-carrier-protein] synthase (n-C18:1) (3OAS181), EC 2.3.1.179
   H+ + Cis-hexadec-9-enoyl-[acyl-carrier protein] (n-C16:1) + Malonyl-[acyl-carrier protein] -> 3-oxo-cis-vacc-11-enoyl-[acyl-carrier protein] + Acyl carrier protein + CO2  (cytosol)
   Genes: WP_022894470.1 or WP_051159133.1

38. 3-oxoacyl-[acyl-carrier-protein] reductase (n-C18:1) (3OAR181), EC 1.1.1.100
   3-oxo-cis-vacc-11-enoyl-[acyl-carrier protein] + H+ + NADPH -> (R)-3-hydroxy-cis-vacc-11-enoyl-[acyl-carrier protein] + NADP+  (cytosol)
   Genes: WP_022893986.1 or WP_026481736.1 or WP_026481771.1 or WP_026482272.1 or WP_084512446.1

39. 3-hydroxyacyl-[acyl-carrier-protein] dehydratase (n-C18:1) (3HAD181), EC 4.2.1.61
   (R)-3-hydroxy-cis-vacc-11-enoyl-[acyl-carrier protein] -> H2O + Trans-3-cis-11-vacceoyl-[acyl-carrier protein]  (cytosol)

40. Enoyl-[acyl-carrier-protein] reductase (NADH) (n-C18:1) (EAR181x), EC 1.3.1.9
   H+ + NADH + Trans-3-cis-11-vacceoyl-[acyl-carrier protein] -> NAD+ + Cis-octadec-11-enoyl-[acyl-carrier protein] (n-C18:1)  (cytosol)
   Genes: WP_022892530.1

41. Acyl-[acyl-carrier-protein] synthetase  (n-C18:0) (AACPS6), EC 6.2.1.20
   Acyl carrier protein + ATP + Octadecanoate (n-C18:0) -> AMP + Octadecanoyl-ACP (n-C18:0ACP) + Diphosphate  (cytosol)

42. Acyl-[acyl-carrier-protein] synthetase  (n-C10:0) (AACPS8), EC 6.2.1.20
   Acyl carrier protein + ATP + Decanoate (n-C10:0) -> AMP + Decanoyl-ACP (n-C10:0ACP) + Diphosphate  (cytosol)

43. Acyl-[acyl-carrier-protein] synthetase  (n-C8:0) (AACPS9), EC 6.2.1.
   Acyl carrier protein + ATP + Octanoate (n-C8:0) -> AMP + Octanoyl-ACP (n-C8:0ACP) + Diphosphate  (cytosol)

44. Trans-2-decenoyl-ACP isomerase (T2DECAI)
   Trans-Dec-2-enoyl-[acyl-carrier protein] <-> Cis-dec-3-enoyl-[acyl-carrier protein] (n-C10:1)  (cytosol)

45. 3-oxoacyl-[acyl-carrier-protein] synthase (n-C12:1) (3OAS121), EC 2.3.1.41
   Cis-dec-3-enoyl-[acyl-carrier protein] (n-C10:1) + H+ + Malonyl-[acyl-carrier protein] -> 3-oxo-cis-dodec-5-enoyl-[acyl-carrier protein] + Acyl carrier protein + CO2  (cytosol)
   Genes: WP_022894470.1 or WP_051159133.1

46. 3-oxoacyl-[acyl-carrier-protein] reductase (n-C12:1) (3OAR121), EC 1.1.1.100
   3-oxo-cis-dodec-5-enoyl-[acyl-carrier protein] + H+ + NADPH -> (R)-3-hydroxy-cis-dodec-5-enoyl-[acyl-carrier protein] + NADP+  (cytosol)
   Genes: WP_022893986.1 or WP_026481736.1 or WP_026481771.1 or WP_026482272.1 or WP_084512446.1

47. 3-hydroxyacyl-[acyl-carrier-protein] dehydratase (n-C12:1) (3HAD121), EC 4.2.1.61
   (R)-3-hydroxy-cis-dodec-5-enoyl-[acyl-carrier protein] -> H2O + Trans-3-cis-5-dodecenoyl-[acyl-carrier protein]  (cytosol)

48. Enoyl-[acyl-carrier-protein] reductase (NADH) (n-C12:1) (EAR121x), EC 1.3.1.9
   H+ + NADH + Trans-3-cis-5-dodecenoyl-[acyl-carrier protein] -> Cis-dodec-5-enoyl-[acyl-carrier protein] (n-C12:1) + NAD+  (cytosol)
   Genes: WP_022892530.1

49. 3-oxoacyl-[acyl-carrier-protein] synthase (n-C14:1) (3OAS141), EC 2.3.1.41
   Cis-dodec-5-enoyl-[acyl-carrier protein] (n-C12:1) + H+ + Malonyl-[acyl-carrier protein] -> 3-oxo-cis-myristol-7-eoyl-[acyl-carrier protein] + Acyl carrier protein + CO2  (cytosol)
   Genes: WP_022894470.1 or WP_051159133.1

50. 3-oxoacyl-[acyl-carrier-protein] reductase (n-C14:1) (3OAR141), EC 1.1.1.100
   3-oxo-cis-myristol-7-eoyl-[acyl-carrier protein] + H+ + NADPH -> (R)-3-hydroxy-cis-myristol-7-eoyl-[acyl-carrier protein] + NADP+  (cytosol)
   Genes: WP_022893986.1 or WP_026481736.1 or WP_026481771.1 or WP_026482272.1 or WP_084512446.1

51. 3-hydroxyacyl-[acyl-carrier-protein] dehydratase (n-C14:1) (3HAD141), EC 4.2.1.61
   (R)-3-hydroxy-cis-myristol-7-eoyl-[acyl-carrier protein] -> H2O + Trans-3-cis-7-myristoleoyl-[acyl-carrier protein]  (cytosol)

52. Enoyl-[acyl-carrier-protein] reductase (NADH) (n-C14:1) (EAR141x), EC 1.3.1.9
   H+ + NADH + Trans-3-cis-7-myristoleoyl-[acyl-carrier protein] -> NAD+ + Cis-tetradec-7-enoyl-[acyl-carrier protein] (n-C14:1)  (cytosol)
   Genes: WP_022892530.1

53. D-alanine-D-alanine ligase (reversible) (ALAALAr), EC 6.3.2.4
   2 D-Alanine + ATP <-> ADP + D-Alanyl-D-alanine + H+ + Phosphate  (cytosol)
   Genes: WP_022892414.1 or WP_026482033.1 or WP_084511930.1

54. UDP-N-acetylmuramoyl-L-alanyl-D-glutamyl-meso-2,6-diaminopimeloyl-D-alanyl-D-alanine synthetase (UGMDDS), EC 6.3.2.10
   D-Alanyl-D-alanine + ATP + UDP-N-acetylmuramoyl-L-alanyl-D-gamma-glutamyl-meso-2,6-diaminopimelate -> ADP + H+ + Phosphate + UDP-N-acetylmuramoyl-L-alanyl-D-glutamyl-meso-2,6-diaminopimeloyl-D-alanyl-D-alanine  (cytosol)
   Genes: WP_026482236.1

55. Phospho-N-acetylmuramoyl-pentapeptide-transferase (meso-2,6-diaminopimelate) (PAPPT3), EC 2.7.8.13
   Undecaprenyl phosphate + UDP-N-acetylmuramoyl-L-alanyl-D-glutamyl-meso-2,6-diaminopimeloyl-D-alanyl-D-alanine -> Undecaprenyl-diphospho-N-acetylmuramoyl-L-alanyl-D-glutamyl-meso-2,6-diaminopimeloyl-D-alanyl-D-alanine + UMP  (cytosol)
   Genes: WP_026482235.1

56. UDP-N-acetylglucosamine-N-acetylmuramyl-(pentapeptide)pyrophosphoryl-undecaprenol N-acetylglucosamine transferase (UAGPT3), EC 2.4.1.227
   UDP-N-acetyl-D-glucosamine + Undecaprenyl-diphospho-N-acetylmuramoyl-L-alanyl-D-glutamyl-meso-2,6-diaminopimeloyl-D-alanyl-D-alanine -> H+ + Undecaprenyl-diphospho-N-acetylmuramoyl-(N-acetylglucosamine)-L-ala-D-glu-meso-2,6-diaminopimeloyl-D-ala-D-ala + UDP  (cytosol)
   Genes: WP_022893343.1

57. Fatty-acid-CoA ligase (decanoate transport via vectoral Co-A coupling) (FACOAL100t2pp)
   ATP [cytosol] + CoA [cytosol] + Decanoate (n-C10:0) [periplasm] + H+ [periplasm] -> AMP [cytosol] + Decanoyl-CoA (n-C10:0CoA) [cytosol] + H+ [cytosol] + Diphosphate [cytosol]
   Genes: WP_022891454.1 or WP_022891733.1

58. Fatty-acid-CoA thioesterase (decanoate) (FACOAE100), EC 3.1.2.2
   Decanoyl-CoA (n-C10:0CoA) + H2O -> CoA + Decanoate (n-C10:0) + H+  (cytosol)
   Genes: WP_022891898.1

59. Fatty-acid-CoA ligase (dodecanoate transport via vectoral Co-A coupling) (FACOAL120t2pp)
   ATP [cytosol] + CoA [cytosol] + Dodecanoate (n-C12:0) [periplasm] + H+ [periplasm] -> AMP [cytosol] + Dodecanoyl-CoA (n-C12:0CoA) [cytosol] + H+ [cytosol] + Diphosphate [cytosol]
   Genes: WP_022891454.1 or WP_022891733.1

60. Fatty-acid-CoA thioesterase (dodecanoate) (FACOAE120), EC 3.1.2.2
   Dodecanoyl-CoA (n-C12:0CoA) + H2O -> CoA + Dodecanoate (n-C12:0) + H+  (cytosol)
   Genes: WP_022891898.1

61. Fatty-acid-CoA ligase (tetradecanoate transport via vectoral Co-A coupling) (FACOAL140t2pp)
   ATP [cytosol] + CoA [cytosol] + H+ [periplasm] + Tetradecanoate (n-C14:0) [periplasm] -> AMP [cytosol] + H+ [cytosol] + Diphosphate [cytosol] + Tetradecanoyl-CoA (n-C14:0CoA) [cytosol]
   Genes: WP_022891454.1 or WP_022891733.1

62. Fatty-acid-CoA thioesterase (tetradecanoate) (FACOAE140), EC 3.1.2.2
   H2O + Tetradecanoyl-CoA (n-C14:0CoA) -> CoA + H+ + Tetradecanoate (n-C14:0)  (cytosol)
   Genes: WP_022891898.1

63. Fatty-acid-CoA ligase (tetradecenoate transport via vectoral Co-A coupling) (FACOAL141t2pp)
   ATP [cytosol] + CoA [cytosol] + H+ [periplasm] + Tetradecenoate (n-C14:1) [periplasm] -> AMP [cytosol] + H+ [cytosol] + Diphosphate [cytosol] + Tetradecenoyl-CoA (n-C14:1CoA) [cytosol]
   Genes: WP_022891454.1

64. Fatty-acid-CoA thioesterase (tetradecenoate) (FACOAE141)
   H2O + Tetradecenoyl-CoA (n-C14:1CoA) -> CoA + H+ + Tetradecenoate (n-C14:1)  (cytosol)
   Genes: WP_022891898.1

65. Fatty-acid-CoA ligase (hexadecanoate transport via vectoral Co-A coupling) (FACOAL160t2pp)
   ATP [cytosol] + CoA [cytosol] + H+ [periplasm] + Hexadecanoate (n-C16:0) [periplasm] -> AMP [cytosol] + H+ [cytosol] + Palmitoyl-CoA (n-C16:0CoA) [cytosol] + Diphosphate [cytosol]
   Genes: WP_022891454.1 or WP_022891733.1

66. Fatty-acid-CoA thioesterase (hexadecanoate) (FACOAE160), EC 3.1.2.22
   H2O + Palmitoyl-CoA (n-C16:0CoA) -> CoA + H+ + Hexadecanoate (n-C16:0)  (cytosol)
   Genes: WP_022891898.1

67. Fatty-acid-CoA ligase (hexadecenoate transport via vectoral Co-A coupling) (FACOAL161t2pp)
   ATP [cytosol] + CoA [cytosol] + H+ [periplasm] + Hexadecenoate (n-C16:1) [periplasm] -> AMP [cytosol] + H+ [cytosol] + Hexadecenoyl-CoA (n-C16:1CoA) [cytosol] + Diphosphate [cytosol]
   Genes: WP_022891454.1

68. Fatty-acid-CoA thioesterase (hexadecenoate) (FACOAE161)
   H2O + Hexadecenoyl-CoA (n-C16:1CoA) -> CoA + H+ + Hexadecenoate (n-C16:1)  (cytosol)
   Genes: WP_022891898.1

69. Fatty-acid-CoA ligase (octadecanoate transport via vectoral Co-A coupling) (FACOAL180t2pp)
   ATP [cytosol] + CoA [cytosol] + H+ [periplasm] + Octadecanoate (n-C18:0) [periplasm] -> AMP [cytosol] + H+ [cytosol] + Diphosphate [cytosol] + Stearoyl-CoA (n-C18:0CoA) [cytosol]
   Genes: WP_022891454.1

70. Fatty-acid-CoA thioesterase (octadecanoate) (FACOAE180), EC 3.1.2.2
   H2O + Stearoyl-CoA (n-C18:0CoA) -> CoA + H+ + Octadecanoate (n-C18:0)  (cytosol)
   Genes: WP_022891898.1

71. Fatty-acid-CoA ligase (octadecenoate transport via vectoral Co-A coupling) (FACOAL181t2pp)
   ATP [cytosol] + CoA [cytosol] + H+ [periplasm] + Octadecenoate (n-C18:1) [periplasm] -> AMP [cytosol] + H+ [cytosol] + Octadecenoyl-CoA (n-C18:1CoA) [cytosol] + Diphosphate [cytosol]
   Genes: WP_022891454.1

72. Fatty-acid-CoA thioesterase (octadecenoate) (FACOAE181)
   H2O + Octadecenoyl-CoA (n-C18:1CoA) -> CoA + H+ + Octadecenoate (n-C18:1)  (cytosol)
   Genes: WP_022891898.1

73. Fatty-acid-CoA ligase (hexanoate transport via vectoral Co-A coupling) (FACOAL60t2pp)
   ATP [cytosol] + CoA [cytosol] + H+ [periplasm] + Hexanoate (n-C6:0) [periplasm] -> AMP [cytosol] + H+ [cytosol] + Hexanoyl-CoA (n-C6:0CoA) [cytosol] + Diphosphate [cytosol]
   Genes: WP_022891454.1 or WP_022891733.1

74. Fatty-acid-CoA thioesterase (hexanoate) (FACOAE60)
   H2O + Hexanoyl-CoA (n-C6:0CoA) -> CoA + H+ + Hexanoate (n-C6:0)  (cytosol)
   Genes: WP_022891898.1

75. Fatty-acid-CoA ligase (octanoate transport via vectoral Co-A coupling) (FACOAL80t2pp)
   ATP [cytosol] + CoA [cytosol] + H+ [periplasm] + Octanoate (n-C8:0) [periplasm] -> AMP [cytosol] + H+ [cytosol] + Octanoyl-CoA (n-C8:0CoA) [cytosol] + Diphosphate [cytosol]
   Genes: WP_022891454.1 or WP_022891733.1

76. Fatty-acid-CoA thioesterase (octanoate) (FACOAE80)
   H2O + Octanoyl-CoA (n-C8:0CoA) -> CoA + H+ + Octanoate (n-C8:0)  (cytosol)
   Genes: WP_022891898.1

77. Glucosamine-1-phosphate N-acetyltransferase (G1PACT), EC 2.3.1.157
   Acetyl-CoA + D-Glucosamine 1-phosphate -> N-Acetyl-D-glucosamine 1-phosphate + CoA + H+  (cytosol)
   Genes: WP_022894177.1

78. UDP-N-acetylglucosamine diphosphorylase (UAGDP), EC 2.7.7.23
   N-Acetyl-D-glucosamine 1-phosphate + H+ + UTP -> Diphosphate + UDP-N-acetyl-D-glucosamine  (cytosol)
   Genes: WP_022894177.1

79. UDP-N-acetylglucosamine 1-carboxyvinyltransferase (UAGCVT), EC 2.5.1.7
   Phosphoenolpyruvate + UDP-N-acetyl-D-glucosamine -> Phosphate + UDP-N-acetyl-3-O-(1-carboxyvinyl)-D-glucosamine  (cytosol)
   Genes: WP_026481893.1

80. UDP-N-acetylenolpyruvoylglucosamine reductase (UAPGR), EC 1.3.1.98
   H+ + NADPH + UDP-N-acetyl-3-O-(1-carboxyvinyl)-D-glucosamine -> NADP+ + UDP-N-acetylmuramate  (cytosol)
   Genes: WP_022891444.1

81. UDP-N-acetylmuramoyl-L-alanine synthetase (UAMAS), EC 6.3.2.8
   L-Alanine + ATP + UDP-N-acetylmuramate -> ADP + H+ + Phosphate + UDP-N-acetylmuramoyl-L-alanine  (cytosol)
   Genes: WP_022893342.1

82. UDP-N-acetylmuramoyl-L-alanyl-D-glutamate synthetase (UAMAGS), EC 6.3.2.9
   ATP + D-Glutamate + UDP-N-acetylmuramoyl-L-alanine -> ADP + H+ + Phosphate + UDP-N-acetylmuramoyl-L-alanyl-D-glutamate  (cytosol)
   Genes: WP_022893345.1

83. UDP-N-acetylmuramoyl-L-alanyl-D-glutamyl-meso-2,6-diaminopimelate synthetase (UAAGDS), EC 6.3.2.13
   Meso-2,6-Diaminoheptanedioate + ATP + UDP-N-acetylmuramoyl-L-alanyl-D-glutamate -> ADP + H+ + Phosphate + UDP-N-acetylmuramoyl-L-alanyl-D-gamma-glutamyl-meso-2,6-diaminopimelate  (cytosol)
   Genes: WP_022893348.1 or WP_022894439.1

84. Alpha-D-glucose cytidylyltransferase (G1PCTYT), EC 2.7.7.33
   CTP + D-Glucose 1-phosphate + H+ <-> Diphosphate + CDP-glucose  (cytosol)

85. CDP glucose 4 6 dehydratase (CDPGLC46DH), EC 4.2.1.45
   CDP-glucose -> H2O + CDP-4-dehydro-6-deoxy-D-glucose  (cytosol)

86. CDP 4 dehydro 6 deoxyglucose reductase (CDP4D6DGLCRx)
   H+ + NADH + CDP-4-dehydro-6-deoxy-D-glucose -> H2O + NAD+ + CDP-4-dehydro-3-6-dideoxy-D-glucose  (cytosol)

87. CDP abequose synthase (CDPABEQS)
   H+ + NADH + CDP-4-dehydro-3-6-dideoxy-D-glucose -> NAD+ + CDP-abequose  (cytosol)

88. Abequosyl transferase (UDCPAT)
   CDP-abequose + Undecaprenyl diphosphate galactose-rhamnose-mannose -> CDP + H+ + Undecaprenyl diphosphate galactose-rhamnose-mannose-abequose  (cytosol)

89. O-antigen Acetyl-Transferase (OACT)
   Acetyl-CoA + Undecaprenyl diphosphate galactose-rhamnose-mannose-abequose -> CoA + Undecaprenyl diphosphate galactose-rhamnose-mannose-abequose-acetyl  (cytosol)

90. Glucose-1-phosphate thymidylyltransferase (G1PTT), EC 2.7.7.24
   DTTP + D-Glucose 1-phosphate + H+ -> DTDPglucose + Diphosphate  (cytosol)
   Genes: WP_022893215.1 or WP_022893619.1

91. DTDPglucose 4,6-dehydratase (TDPGDH), EC 4.2.1.46
   DTDPglucose -> DTDP-4-dehydro-6-deoxy-D-glucose + H2O  (cytosol)
   Genes: WP_022893068.1 or WP_022893611.1 or WP_022893621.1

92. DTDP-4-dehydrorhamnose 3,5-epimerase (TDPDRE), EC 5.1.3.13
   DTDP-4-dehydro-6-deoxy-D-glucose -> DTDP-4-dehydro-6-deoxy-L-mannose  (cytosol)
   Genes: WP_026482287.1

93. DTDP-4-dehydrorhamnose reductase (TDPDRR), EC 1.1.1.133
   DTDP-4-dehydro-6-deoxy-L-mannose + H+ + NADPH -> DTDP-L-rhamnose + NADP+  (cytosol)
   Genes: WP_022893622.1

94. Rhamnosyl transferase (UDCPRT)
   DTDP-L-rhamnose + Undecaprenyl diphosphate galactose -> DTDP + H+ + Undecaprenyl diphosphate galactose-rhamnose  (cytosol)

95. Mannosyl transferase (UDCPMT)
   GDP-D-mannose + Undecaprenyl diphosphate galactose-rhamnose -> GDP + H+ + Undecaprenyl diphosphate galactose-rhamnose-mannose  (cytosol)

96. UTP-glucose-1-phosphate uridylyltransferase (irreversible) (GALUi), EC 2.7.7.9
   D-Glucose 1-phosphate + H+ + UTP -> Diphosphate + UDPglucose  (cytosol)
   Genes: WP_022894289.1

97. UDPglucose 6-dehydrogenase (UDPGD), EC 1.1.1.22
   H2O + 2 NAD+ + UDPglucose -> 3 H+ + 2 NADH + UDP-D-glucuronate  (cytosol)
   Genes: WP_022893625.1 or WP_022894026.1

98. Glutamine-fructose-6-phosphate transaminase (GF6PTA), EC 2.6.1.16
   D-Fructose 6-phosphate + L-Glutamine -> D-Glucosamine 6-phosphate + L-Glutamate  (cytosol)
   Genes: WP_022891343.1 or WP_022893842.1

99. Phosphoglucosamine mutase (PGAMT), EC 5.4.2.10
   D-Glucosamine 1-phosphate <-> D-Glucosamine 6-phosphate  (cytosol)
   Genes: WP_022891085.1

100. Glutamate racemase (GLUR), EC 5.1.1.3
   D-Glutamate <-> L-Glutamate  (cytosol)
   Genes: WP_022893207.1

101. Mannose-1-phosphate guanylyltransferase (GDP) (MAN1PT2), EC 2.7.7.22
   GDP + H+ + D-Mannose 1-phosphate -> GDP-D-mannose + Phosphate  (cytosol)
   Genes: WP_022893675.1

102. Myo-inositol 1-phosphatase (MI1PP), EC 3.1.3.25
   H2O + 1D-myo-Inositol 1-phosphate -> Myo-Inositol + Phosphate  (cytosol)
   Genes: WP_022891252.1

103. Murein polymerizing transglycosylase (MPTGex)
   2 Undecaprenyl-diphospho-N-acetylmuramoyl-(N-acetylglucosamine)-L-ala-D-glu-meso-2,6-diaminopimeloyl-D-ala-D-ala -> 2 H+ + Two linked disacharide pentapeptide murein units (uncrosslinked, middle of chain) + 2 Undecaprenyl diphosphate  (extracellular space)
   Genes: WP_022891768.1

104. Murein crosslinking transpeptidase 1A:(A2pm->D-ala) (periplasm) (MCTP1Aex)
   Two linked disacharide pentapeptide murein units (uncrosslinked, middle of chain) -> D-Alanine + Two disacharide linked murein units, pentapeptide crosslinked tetrapeptide (A2pm->D-ala) (middle of chain)  (extracellular space)
   Genes: WP_022891768.1

105. Murein crosslinking transpeptidase 1B:(A2pm->A2pm) (periplasm) (MCTP1Bex)
   Two linked disacharide pentapeptide murein units (uncrosslinked, middle of chain) -> D-Alanyl-D-alanine + Two disacharide linked murein units, pentapeptide corsslinked tripeptide (A2pm->A2pm) (middle of chain)  (extracellular space)
   Genes: WP_022891768.1

106. Murein polymerizing transglycosylase 2 (three linked units) (MPTG2ex)
   Two linked disacharide pentapeptide murein units (uncrosslinked, middle of chain) + Undecaprenyl-diphospho-N-acetylmuramoyl-(N-acetylglucosamine)-L-ala-D-glu-meso-2,6-diaminopimeloyl-D-ala-D-ala -> H+ + Three linked disacharide pentapeptide murein units (uncrosslinked, middle of chain) + Undecaprenyl diphosphate  (extracellular space)
   Genes: WP_022891768.1

107. Murein crosslinking transpeptidase 1A:(A2pm->D-ala) (periplasm) (MCTP2Aex)
   Three linked disacharide pentapeptide murein units (uncrosslinked, middle of chain) -> 2 D-Alanine + Three disacharide linked murein units (pentapeptide crosslinked tetrapeptide (A2pm->D-ala) tetrapeptide corsslinked tetrapeptide (A2pm->D-ala)) (middle of chain)  (extracellular space)
   Genes: WP_022891768.1

108. Undecaprenyl-diphosphatase (UDCPDP)
   H2O + Undecaprenyl diphosphate -> H+ + Phosphate + Undecaprenyl phosphate  (cytosol)
   Genes: WP_022892111.1 or WP_022893022.1

109. Undecaprenol-phosphate galactosephosphotransferase (UDCPGT)
   2 H+ + Undecaprenyl phosphate + UDPgalactose -> UMP + Undecaprenyl diphosphate galactose  (cytosol)